# Novobiocin biosynthesis - Pseudodesulfovibrio indicus
KEGG pathway dej00401
Organism: Pseudodesulfovibrio indicus (Prokaryotes > Bacteria > Thermodesulfobacteriota > Pseudodesulfovibrio)
The steps and any description are KEGG's general ones. This genome's genes are matched to them by orthology.
Only part of this genome's gene assignments is listed here.
Class: Metabolism > Biosynthesis of other secondary metabolites

Reactions
L-Tyrosine <=> 3-(4-Hydroxyphenyl)pyruvate. L-Tyrosine + 2-Oxoglutarate <=> 3-(4-Hydroxyphenyl)pyruvate + L-Glutamate (R00734, EC 2.6.1.1, 2.6.1.9). Catalysed by histidinol-phosphate aminotransferase: AWY79_04275; aspartate aminotransferase: AWY79_05375.
